Organism: Lonicera japonica
Source: MapMan bin assignment (PLAZA 5.0)

Indole-3-acetic acid-amido synthetase (5):
Lj7A85T49 Lj8A163T38 Lj5A216T101 Lj4A157T26 Lj1A860T38

Indole-3-acetic acid carboxyl methyltransferase (1):
Lj1A969T89

SAM dependent carboxyl methyltransferase (1):
Lj1A881T80

Indole-3-acetic acid dioxygenase (7):
Lj7A131T18, Lj8A143T55, Lj8A143T56, Lj2A507T49, Lj1C817T6, Lj7A131T17, Lj1A817T52

MapMan bin: Phytohormone action > auxin > conjugation and degradation
Identifier: 11.2.3
Parent bin: Phytohormone action > auxin
Child terms with annotated genes: Phytohormone action > auxin > conjugation and degradation > indole-3-acetic acid-amido synthetase (5); Phytohormone action > auxin > conjugation and degradation > indole-3-acetic acid carboxyl methyltransferase (MES17) (1); Phytohormone action > auxin > conjugation and degradation > SAM dependent carboxyl methyltransferase (IAMT1) (1); Phytohormone action > auxin > conjugation and degradation > indole-3-acetic acid dioxygenase (7)
